Organism: Sphingobacterium paludis. Proteins placed by automatic annotation (unreviewed entries).

Other members. Genes: efp (B0I21_104251, A0A4R7D2W0)

Pathway: polypeptide chain elongation (protein biosynthesis) in Sphingobacterium paludis.
